MapMan bin: Vesicle trafficking > post-Golgi trafficking > vesicle tethering > TRAPP-III-complex-specific components > component TRAPPC11
Species: Vaccinium macrocarpon
Database: MapMan bin assignment (PLAZA 5.0)
Identifier: 22.3.4.7.2
Parent bin: Vesicle trafficking > post-Golgi trafficking > vesicle tethering > TRAPP-III-complex-specific components

Genes assigned to this bin (1):
- vmacro18477
